A KEGG organism pathway
Organism: Halorhodospira halochloris (Prokaryotes > Bacteria > other Gammaproteobacteria > Halorhodospira)
Derived from the reference map by orthology, which does not show that the pathway is active here.

[Interactions and regulation (reference wiring, genes placed by orthology)]
- ptsH activates HH1059_18630 [manXa] by phosphorylation.
- HH1059_18630 [manXa] is linked to D-Mannose 6-phosphate (relation type not given).
- D-Mannose is linked to HH1059_18630 [manXa] (relation type not given).
- Nitrogen is linked to ptsN (relation type not given).

[Genes]
- ptsH (HH1059_18640): phosphocarrier protein [K02784]
- HH1059_18630: PTS system [K02793; EC 2.7.1.191]
- ptsP (HH1059_22510): phosphocarrier protein kinase/phosphorylase [K08484; EC 2.7.3.9]
- ptsN (HH1059_18600): PTS IIA-like nitrogen-regulatory protein PtsN [K02806; EC 2.7.1.-]

This pathway is Phosphotransferase system (PTS) - Halorhodospira halochloris.
KEGG pathway hhk02060
Class: Environmental Information Processing > Membrane transport
